L-methionine biosynthesis via de novo pathway in Akanthomyces lecanii RCEF 1005

Class: Amino-acid biosynthesis. Proteins placed by automatic annotation (unreviewed entries).

Sub-pathway: L-homoserine from L-aspartate
Step 2 of 3: aspartate-semialdehyde dehydrogenase (EC 1.2.1.11). Genes: LEL_07420 (A0A162JYS6)
  L-aspartate 4-semialdehyde + phosphate + NADP(+) = 4-phospho-L-aspartate + NADPH + H(+) [RHEA:24284]
Step 3 of 3: homoserine dehydrogenase (EC 1.1.1.3). Genes: LEL_09506 (A0A168C4C9)
  L-homoserine + NADP(+) = L-aspartate 4-semialdehyde + NADPH + H(+) [RHEA:15761]

Not placed at a step:
Other members. Genes: LEL_09810 (A0A162LFQ0)
